Glycolysis in Bifidobacterium choloepi

Class: Carbohydrate degradation. Proteins placed by automatic annotation (unreviewed entries).

Sub-pathway: D-glyceraldehyde 3-phosphate and glycerone phosphate from D-glucose
Step 2 of 4: glucose-6-phosphate isomerase (EC 5.3.1.9). Genes: pgi (F6S87_03835, A0A6I5NB95)
  alpha-D-glucose 6-phosphate = beta-D-fructose 6-phosphate [RHEA:11816]
Step 4 of 4: fructose-bisphosphate aldolase (EC 4.1.2.13). Genes: fbaA (F6S87_04685, A0A6I5N197)
  beta-D-fructose 1,6-bisphosphate = D-glyceraldehyde 3-phosphate + dihydroxyacetone phosphate [RHEA:14729]

Sub-pathway: D-glyceraldehyde 3-phosphate from glycerone phosphate
Step 1 of 1: triose-phosphate isomerase (EC 5.3.1.1). Genes: tpiA (F6S87_00540, A0A6I5MXZ8)
  D-glyceraldehyde 3-phosphate = dihydroxyacetone phosphate [RHEA:18585]

Sub-pathway: pyruvate from D-glyceraldehyde 3-phosphate
Step 2 of 5: phosphoglycerate kinase (EC 2.7.2.3). Genes: pgk (F6S87_00545, A0A6I5MX50)
  (2R)-3-phosphoglycerate + ATP = (2R)-3-phospho-glyceroyl phosphate + ADP [RHEA:14801]
Step 3 of 5: phosphoglycerate mutase (2,3-diphosphoglycerate-dependent) (EC 5.4.2.11); phosphoglycerate mutase (2,3-diphosphoglycerate-independent) (EC 5.4.2.12). Genes: gpmA (F6S87_02900, A0A6I5NDX6)
  (2R)-2-phosphoglycerate = (2R)-3-phosphoglycerate [RHEA:15901]
Step 4 of 5: phosphopyruvate hydratase (EC 4.2.1.11). Genes: eno (F6S87_01540, A0A6I5MYH7)
  (2R)-2-phosphoglycerate = phosphoenolpyruvate + H2O [RHEA:10164]
Step 5 of 5: pyruvate kinase (EC 2.7.1.40). Genes: pyk (F6S87_01380, A0A6I5MYE2)
  pyruvate + ATP = phosphoenolpyruvate + ADP + H(+) [RHEA:18157]
